Hepatocellular carcinoma - Sciurus carolinensis (gray squirrel)
KEGG pathway ncar05225
Organism: Sciurus carolinensis (gray squirrel) (Eukaryotes > Animals > Mammals > Rodents)
Derived from the reference map by orthology, which does not show that the pathway is active here.
Class: Human Diseases > Cancer: specific types

Hepatocellular carcinoma (HCC) is a major type of primary liver cancer and one of the rare human neoplasms etiologically linked to viral factors. It has been shown that, after HBV/HCV infection and alcohol or aflatoxin B1 exposure, genetic and epigenetic changes occur. The recurrent mutated genes were found to be highly enriched in multiple key driver signaling processes, including telomere maintenance, TP53, cell cycle regulation, the Wnt/beta-catenin pathway (CTNNB1 and AXIN1), the phosphatidylinositol-3 kinase (PI3K)/AKT/mammalian target of rapamycin (mTOR) pathway. Recent studies using whole-exome sequencing have revealed recurrent mutations in new driver genes involved in the chromatin remodelling (ARID1A and ARID2) and the oxidative stress (NFE2L2) pathways.

Interactions and regulation (reference wiring, genes placed by orthology):
  Tgfa activates Egfr.
  Egfr activates Shc1 group (Shc1, Shc2, Shc3, Shc4) and Pik3cd group (Pik3cd, Pik3cb, Pik3ca, Pik3r2, Pik3r1).
  Egfr indirectly activates Plcg1/Plcg2.
  Shc1 group activates Grb2.
  Grb2 activates Sos1/Sos2/124974041 [SOS].
  Sos1/Sos2/124974041 [SOS] activates Hras group (Hras, Kras, Nras, 124991017 [KRAS]).
  Hras group activates Araf/Braf/Raf1.
  Araf/Braf/Raf1 activates Map2k1/Map2k2 by phosphorylation.
  Map2k1/Map2k2 activates Mapk3/Mapk1 by phosphorylation.
  Plcg1/Plcg2 activates D-myo-Inositol 1,4,5-trisphosphate and Diacylglycerol.
  Diacylglycerol activates Prkca/Prkcb/Prkcg.
  Prkca/Prkcb/Prkcg activates Elk1.
  Pik3cd group activates Phosphatidylinositol-3,4,5-trisphosphate.
  Phosphatidylinositol-3,4,5-trisphosphate activates Akt3/Akt2/Akt1.
  Akt3/Akt2/Akt1 indirectly activates Mtor.
  Akt3/Akt2/Akt1 inhibits Bad.
  Bad inhibits Bcl2l1.
  Mtor activates Rps6kb2/Rps6kb1.
  Calcium cation activates Prkca/Prkcb/Prkcg.
  Rb1 has lost its interaction with E2f1/E2f2/E2f3.
  Igf2 activates Igf1r.
  Igf1r activates Shc1 group and Pik3cd group.
  Tert activates DNA.
  Pten has lost its interaction with Phosphatidylinositol-3,4,5-trisphosphate.
  Tp53 has lost its interaction with Cdkn1a, Gadd45g/Gadd45b/Gadd45a, Bax, Bak1/124974602 [BAK]/124988289 [BAK], Ddb2 and Polk.
  124964288 [CDKN2A] has lost its interaction with the complex of Cdk4/Cdk6 + Ccnd1.
  The complex of Cdk4/Cdk6 + Ccnd1 phosphorylates Rb1.
  Rb1 dissociates from E2f1/E2f2/E2f3.
  Tgfb1/Tgfb2/Tgfb3 activates the complex of Tgfbr1 + Tgfbr2.
  The complex of Tgfbr1 + Tgfbr2 has lost its interaction with Smad2/Smad3.
  Smad2/Smad3 binds Smad4.
  Wnt1 group (Wnt1, Wnt2b, Wnt2, Wnt3a, Wnt3, Wnt4, Wnt5a, Wnt5b, Wnt6, Wnt7a, Wnt7b, Wnt8b, Wnt8a, Wnt9a, Wnt9b, Wnt10a, Wnt10b, Wnt11, Wnt16) activates the complex of Lrp5/Lrp6 + Fzd7 group (Fzd7, Fzd1, Fzd2, Fzd3, Fzd4, Fzd8, Fzd5, Fzd6, Fzd9, Fzd10).
  Fzd7 group activates Dvl1/Dvl2/Dvl3.
  Dvl1/Dvl2/Dvl3 binds Frat1/Frat2.
  Dvl1/Dvl2/Dvl3 inhibits Gsk3b.
  Superoxide inhibits Keap1.
  Keap1 inhibits Nfe2l2.
  Acrolein inhibits Keap1.
  Hydroperoxyl radical inhibits Keap1.
  4-Hydroxynonenal inhibits Keap1.
  The complex of Axin1/Axin2 + Apc2/Apc + Gsk3b inhibits the complex of Csnk1a1/124961975 [CSNK1A]/124982688 [CSNK1A] + Ctnnb1 by phosphorylation.
  Hydrogen peroxide inhibits Keap1.
  Nitric oxide inhibits Keap1.
  Ctnnb1 activates Tcf7 group (Tcf7, Tcf7l1, Tcf7l2, Lef1).
  Tcf7 group induces expression of Myc and Ccnd1.
  Hydroxyl radical inhibits Keap1.
  Nfe2l2 induces expression of Hmox1, Nqo1, Mgst3 group (Mgst3, Mgst1, Gstm3, Gsto1, Gstp1, 124959946 [GST], 124968900 [GST], 124985125 [GST], 124988839 [GST], 124988855 [GST], 124988863 [GST], 124988873 [GST], 124988903 [GST], 124989026 [GST], 124989027 [GST], 124989538 [GST], 124989702 [GST], 124990142 [GST], 124991125 [GST], 124991622 [GST], 124991662 [GST], 124994992 [GST]) and Txnrd3/Txnrd1/Txnrd2.
  Hgf activates Met.
  Met activates Grb2 and Gab1.
  Gab1 activates Pik3cd group.
  Akt3/Akt2/Akt1 inhibits Bad by phosphorylation.
  The complex of Arid1a/Arid1b + Actb group (Actb, Actg1, 124958454 [ACTB_G1], 124971792 [ACTB_G1], 124976675 [ACTB_G1], 124982432 [ACTB_G1], 124984855 [ACTB_G1]) + Phf10/Dpf1/Dpf3 + Actl6a/Actl6b + Smarcd2/Smarcd1/Smarcd3 + Smarce1 binds the complex of Smarcb1 + Smarcc1/Smarcc2 + Smarca2/Smarca4.
  The complex of Smarcb1 + Smarcc1/Smarcc2 + Smarca2/Smarca4 binds the complex of Arid2 + Pbrm1 + Smarce1 + Brd7/124982236 [BRD7] + Actb group + Actl6a/Actl6b + Smarcd2/Smarcd1/Smarcd3 + Phf10/Dpf1/Dpf3.

Genes:
  Wnt2b (124987877): wingless-type MMTV integration site family, member 2 [K00182]
  Wnt2 (124990144): wingless-type MMTV integration site family, member 2 [K00182]
  Wnt3a (124975085): wingless-type MMTV integration site family, member 3 [K00312]
  Wnt3 (124978881): wingless-type MMTV integration site family, member 3 [K00312]
  Nqo1 (124967413): NAD(P)H dehydrogenase [quinone] 1 isoform X1 [K00355; EC 1.6.5.2]
  Wnt4 (124994115): wingless-type MMTV integration site family, member 4 [K00408]
  Wnt5a (124969304): wingless-type MMTV integration site family, member 5 [K00444]
  Wnt5b (124983449): wingless-type MMTV integration site family, member 5 [K00444]
  Wnt6 (124981136): wingless-type MMTV integration site family, member 6 [K00445]
  Hmox1 (124983108): heme oxygenase 1-like [K00510; EC 1.14.14.18]
  Wnt7a (124971065): wingless-type MMTV integration site family, member 7 [K00572]
  Wnt7b (124983640): wingless-type MMTV integration site family, member 7 [K00572]
  Wnt8b (124985494): wingless-type MMTV integration site family, member 8 [K00714]
  Wnt8a (124987547): wingless-type MMTV integration site family, member 8 [K00714]
  124959946: glutathione S-transferase Mu 1 [K00799; EC 2.5.1.18]
  Mgst3 (124962123): microsomal glutathione S-transferase 3 [K00799; EC 2.5.1.18]
  124968900: glutathione S-transferase Mu 5-like [K00799; EC 2.5.1.18]
  Mgst1 (124981949): microsomal glutathione S-transferase 1 [K00799; EC 2.5.1.18]
  Gstm3 (124984941): glutathione S-transferase Mu 5 [K00799; EC 2.5.1.18]
  124985125: glutathione S-transferase omega-2 [K00799; EC 2.5.1.18]
  Gsto1 (124985126): glutathione S-transferase omega-1-like [K00799; EC 2.5.1.18]
  124988839: glutathione S-transferase-like isoform X1 [K00799; EC 2.5.1.18]
  124988855: glutathione S-transferase Mu 2-like [K00799; EC 2.5.1.18]
  124988863: glutathione S-transferase Y1-like [K00799; EC 2.5.1.18]
  124988873: glutathione S-transferase alpha-3-like isoform X1 [K00799; EC 2.5.1.18]
  124988903: glutathione S-transferase alpha-3-like [K00799; EC 2.5.1.18]
  124989026: glutathione S-transferase A4 [K00799; EC 2.5.1.18]
  124989027: glutathione S-transferase A4 [K00799; EC 2.5.1.18]
  124989538: glutathione S-transferase A1 [K00799; EC 2.5.1.18]
  124989702: glutathione S-transferase alpha-3 isoform X1 [K00799; EC 2.5.1.18]
  124990142: glutathione S-transferase theta-2B-like [K00799; EC 2.5.1.18]
  124991125: glutathione S-transferase Mu 1-like [K00799; EC 2.5.1.18]
  124991622: glutathione S-transferase theta-4 [K00799; EC 2.5.1.18]
  124991662: glutathione S-transferase theta-1 isoform X1 [K00799; EC 2.5.1.18]
  124994992: glutathione S-transferase Mu 1 [K00799; EC 2.5.1.18]
  Pik3cd (124963509): phosphatidylinositol 4,5-bisphosphate 3-kinase catalytic subunit delta isoform isoform X1 [K00922; EC 2.7.1.153]
  Pik3cb (124993166): phosphatidylinositol 4,5-bisphosphate 3-kinase catalytic subunit beta isoform [K00922; EC 2.7.1.153]
  Pik3ca (124993330): phosphatidylinositol 4,5-bisphosphate 3-kinase catalytic subunit alpha isoform [K00922; EC 2.7.1.153]
  Wnt9a (124975097): wingless-type MMTV integration site family, member 9 [K01064]
  Wnt9b (124979888): wingless-type MMTV integration site family, member 9 [K01064]
  Pten (124984679): phosphatidylinositol 3,4,5-trisphosphate 3-phosphatase and dual-specificity protein phosphatase PTEN [K01110; EC 3.1.3.16, 3.1.3.48, 3.1.3.67]
  Plcg1 (124977089): 1-phosphatidylinositol 4,5-bisphosphate phosphodiesterase gamma-1 [K01116; EC 3.1.4.11]
  Wnt10a (124981135): wingless-type MMTV integration site family, member 10 [K01357]
  Wnt10b (124983510): wingless-type MMTV integration site family, member 10 [K01357]
  Wnt11 (124960559): wingless-type MMTV integration site family, member 11 [K01384]
  Wnt16 (124990121): wingless-type MMTV integration site family, member 16 [K01558]
  Apc2 (124967865): adenomatous polyposis coli protein 2-like isoform X1 [K02085]
  Apc (124986583): adenomatous polyposis coli protein isoform X1 [K02085]
  Cdk4 (124983907): cyclin-dependent kinase 4 [K02089; EC 2.7.11.22]
  Cdk6 (124990984): cyclin-dependent kinase 6 [K02091; EC 2.7.11.22]
  Ctnnb1 (124969493): catenin beta 1 [K02105]
  Axin1 (124970513): axin-1 isoform X1 [K02157]
  Bad (124958534): Bcl-2-antagonist of cell death [K02158]
  Bax (124966672): apoptosis regulator BAX [K02159]
  Fzd2 (124980045): frizzled 2 [K02235]
  Fzd3 (124983712): frizzled 3 [K02329]
  Dvl1 (124961693): segment polarity protein dishevelled [K02353]
  Dvl2 (124981030): segment polarity protein dishevelled [K02353]
  Dvl3 (124993254): segment polarity protein dishevelled [K02353]
  Fzd4 (124959741): frizzled 4 [K02354]
  Fzd8 (124962109): frizzled 5/8 [K02375]
  Fzd5 (124979128): frizzled 5/8 [K02375]
  Fzd6 (124962453): frizzled 6 [K02376]
  Fzd7 (124980367): frizzled 1/7 [K02432]
  Fzd1 (124991618): frizzled 1/7 [K02432]
  Tcf7 (124986637): transcription factor 7 [K02620]
  Pik3r2 (124968815): phosphatidylinositol 3-kinase regulatory subunit beta [K02649]
  Pik3r1 (124986648): phosphatidylinositol 3-kinase regulatory subunit alpha isoform X1 [K02649]
  Prkca (124979014): protein kinase C alpha type isoform X1 [K02677; EC 2.7.11.13]
  Hras (124958599): GTPase HRas isoform X1 [K02833]
  Fzd9 (124970452): frizzled 9/10 [K02842]
  Fzd10 (124990891): frizzled 9/10 [K02842]
  Lrp5 (124958409): low-density lipoprotein receptor-related protein 5 [K03068]
  Lrp6 (124982584): LOW QUALITY PROTEIN: low-density lipoprotein receptor-related protein 6-like [K03068]
  Frat1 (124984918): frequently rearranged in advanced T-cell lymphomas 1 [K03069]
  Gsk3b (124992642): LOW QUALITY PROTEIN: glycogen synthase kinase-3 beta-like [K03083; EC 2.7.11.26]
  Frat2 (124984951): frequently rearranged in advanced T-cell lymphomas 2 [K03096]
  Sos1 (124963384): son of sevenless [K03099]
  124974041: son of sevenless [K03099]
  Sos2 (124977045): son of sevenless [K03099]
  Wnt1 (124981913): wingless-type MMTV integration site family, member 1 [K03209]
  Polk (124986876): DNA polymerase kappa-like isoform X1 [K03511; EC 2.7.7.7]
  Egfr (124990601): epidermal growth factor receptor isoform X1 [K04361; EC 2.7.10.1]
  Grb2 (124980188): growth factor receptor-bound protein 2 [K04364]
  Braf (124990234): LOW QUALITY PROTEIN: serine/threonine-protein kinase B-raf-like [K04365; EC 2.7.11.1]
  Raf1 (124971006): RAF proto-oncogene serine/threonine-protein kinase isoform X1 [K04366; EC 2.7.11.1]
  Map2k1 (124977990): dual specificity mitogen-activated protein kinase kinase 1 [K04368; EC 2.7.12.2]
  Map2k2 (124969568): dual specificity mitogen-activated protein kinase kinase 2 [K04369; EC 2.7.12.2]
  Mapk3 (124970294): mitogen-activated protein kinase 3 [K04371; EC 2.7.11.24]
  Mapk1 (124990635): LOW QUALITY PROTEIN: mitogen-activated protein kinase 1-like [K04371; EC 2.7.11.24]
  Elk1 (124971802): ETS domain-containing protein Elk-1 [K04375]
  Myc (124965808): Myc proto-oncogene protein [K04377]
  Axin2 (124980732): axin-2 isoform X1 [K04385]
  Tgfbr2 (124968435): TGF-beta receptor type-2 [K04388; EC 2.7.11.30]
  Gadd45g (124965544): growth arrest and DNA damage-inducible protein GADD45 gamma [K04402]
  Gadd45b (124968653): growth arrest and DNA damage-inducible protein GADD45 beta isoform X1 [K04402]
  Gadd45a (124987492): growth arrest and DNA damage-inducible protein GADD45 alpha [K04402]
  Tp53 (124980281): cellular tumor antigen p53 [K04451]
  Akt3 (124962260): LOW QUALITY PROTEIN: RAC-gamma serine/threonine-protein kinase-like [K04456; EC 2.7.11.1]
  Akt2 (124966582): RAC-beta serine/threonine-protein kinase [K04456; EC 2.7.11.1]
  Akt1 (124976076): RAC-alpha serine/threonine-protein kinase [K04456; EC 2.7.11.1]
  Tcf7l1 (124963199): transcription factor 7-like 1 [K04490]
  Tcf7l2 (124984748): transcription factor 7-like 2 [K04491]
  Lef1 (124994528): lymphoid enhancer-binding factor 1 [K04492]
  Smad2 (124965420): mothers against decapentaplegic homolog 2 [K04500]
  Smad4 (124965442): mothers against decapentaplegic homolog 4 [K04501]
  Ccnd1 (124958520): G1/S-specific cyclin-D1 [K04503]
  Bcl2l1 (124976128): bcl-2-like protein 1 isoform X1 [K04570]
  Tgfbr1 (124964432): TGF-beta receptor type-1 isoform X1 [K04674; EC 2.7.11.30]
  Rps6kb2 (124958805): ribosomal protein S6 kinase beta-2 isoform X1 [K04688; EC 2.7.11.1]
  Rps6kb1 (124978930): ribosomal protein S6 kinase beta-1 isoform X1 [K04688; EC 2.7.11.1]
  Igf1r (124978062): insulin-like growth factor 1 receptor [K05087; EC 2.7.10.1]
  Met (124990426): hepatocyte growth factor receptor [K05099; EC 2.7.10.1]
  Hgf (124991665): hepatocyte growth factor [K05460]
  Nfe2l2 (124979202): nuclear factor erythroid 2-related factor 2 [K05638]
  124958454: actin, muscle-like [K05692]
  Actb (124969779): actin, cytoplasmic 1 [K05692]
  124971792: actin, cytoplasmic 1-like [K05692]
  124976675: actin, cytoplasmic 2-like [K05692]
  Actg1 (124979796): actin, cytoplasmic 2 [K05692]
  124982432: actin, cytoplasmic 1-like [K05692]
  124984855: actin, cytoplasmic 1-like [K05692]
  Plcg2 (124966613): 1-phosphatidylinositol 4,5-bisphosphate phosphodiesterase gamma-2 [K05859; EC 3.1.4.11]
  Shc1 (124982298): SHC-transforming protein 1 [K06279]
  Rb1 (124985088): retinoblastoma-associated protein isoform X1 [K06618]
  E2f3 (124988927): transcription factor E2F3 [K06620]
  124964288: cyclin-dependent kinase inhibitor 2A [K06621]
  Cdkn1a (124989493): cyclin-dependent kinase inhibitor 1A [K06625]
  Mtor (124979992): serine/threonine-protein kinase mTOR [K07203; EC 2.7.11.1]
  Kras (124982118): GTPase KRas isoform X1 [K07827]
  124991017: GTPase KRas-like [K07827]
  Nras (124962389): GTPase NRas [K07828]
  Tgfa (124962678): transforming growth factor, alpha [K08774]
  Araf (124971762): serine/threonine-protein kinase A-Raf [K08845; EC 2.7.11.1]
  124961975: casein kinase I-like [K08957; EC 2.7.11.1]
  124982688: casein kinase I-like [K08957; EC 2.7.11.1]
  Csnk1a1 (124986275): casein kinase I isoform X1 [K08957; EC 2.7.11.1]
  E2f2 (124990231): transcription factor E2F2 [K09389]
  Gab1 (124994396): GRB2-associated-binding protein 1 [K09593]
  Ddb2 (124960240): DNA damage-binding protein 2 [K10140]
  Keap1 (124968513): LOW QUALITY PROTEIN: kelch-like ECH-associated protein 1 [K10456]
  Tert (124987078): telomerase reverse transcriptase-like [K11126; EC 2.7.7.49]
  Actl6a (124992888): actin-like protein 6A isoform X1 [K11340]
  Smarca2 (124964614): probable global transcription activator SNF2L2 isoform X1 [K11647; EC 5.6.2.-]
  Smarca4 (124967856): LOW QUALITY PROTEIN: transcription activator BRG1-like [K11647; EC 5.6.2.-]
  Smarcb1 (124990619): SWI/SNF-related matrix-associated actin-dependent regulator of chromatin subfamily B member 1 isoform X1 [K11648]
  Smarcc1 (124969407): SWI\/SNF complex subunit SMARCC1 isoform X1 [K11649]
  Smarcc2 (124981955): SWI\/SNF complex subunit SMARCC2 isoform X1 [K11649]
  Smarcd2 (124979789): SWI\/SNF-related matrix-associated actin-dependent regulator of chromatin subfamily D member 2 isoform X1 [K11650]
  Smarcd1 (124982024): LOW QUALITY PROTEIN: SWI\/SNF-related matrix-associated actin-dependent regulator of chromatin subfamily D member 1-like [K11650]
  Smarcd3 (124991124): SWI\/SNF-related matrix-associated actin-dependent regulator of chromatin subfamily D member 3 isoform X1 [K11650]
  Smarce1 (124980593): SWI\/SNF-related matrix-associated actin-dependent regulator of chromatin subfamily E member 1 isoform X1 [K11651]
  Actl6b (124969985): actin-like protein 6B isoform X1 [K11652]
  Arid1a (124982510): AT-rich interactive domain-containing protein 1A isoform X1 [K11653]
  Arid1b (124987963): AT-rich interactive domain-containing protein 1B isoform X1 [K11653]
  Brd7 (124967279): bromodomain-containing protein 7 isoform X1 [K11723]
  124982236: LOW QUALITY PROTEIN: bromodomain-containing protein 7-like [K11723]
  Pbrm1 (124968365): protein polybromo-1 isoform X1 [K11757]
  Arid2 (124982508): AT-rich interactive domain-containing protein 2 [K11765]
  Tgfb1 (124967085): transforming growth factor beta-1 proprotein isoform X1 [K13375]
  Tgfb2 (124962328): transforming growth factor beta-2 [K13376]
  Tgfb3 (124977343): transforming growth factor beta-3 [K13377]
  Igf2 (124960684): insulin-like growth factor 2 [K13769]
  124974602: bcl-2 homologous antagonist/killer-like [K14021]
  124988289: bcl-2 homologous antagonist/killer-like [K14021]
  Bak1 (124988679): bcl-2 homologous antagonist/killer [K14021]
  Shc2 (124975378): SHC-transforming protein 2 [K17447]
  Shc3 (124965516): SHC-transforming protein 3 [K17448]
  Shc4 (124978227): SHC-transforming protein 4 [K17449]
  E2f1 (124977154): transcription factor E2F1 [K17454]
  Prkcb (124970211): LOW QUALITY PROTEIN: protein kinase C beta type-like [K19662; EC 2.7.11.13]
  Prkcg (124967611): protein kinase C gamma type [K19663; EC 2.7.11.13]
  Txnrd3 (124971131): thioredoxin reductase 3 [K22182; EC 1.8.1.9]
  Txnrd1 (124982105): LOW QUALITY PROTEIN: thioredoxin reductase 1, cytoplasmic-like [K22182; EC 1.8.1.9]
  Txnrd2 (124991089): thioredoxin reductase 2, mitochondrial isoform X1 [K22182; EC 1.8.1.9]
  Phf10 (124988238): PHD finger protein 10 isoform X1 [K22197]
  Dpf1 (124966850): zinc finger protein neuro-d4 isoform X1 [K22198]
  Dpf3 (124976172): zinc finger protein DPF3 [K22198]
  Smad3 (124973148): mothers against decapentaplegic homolog 3 [K23605]
  Gstp1 (124958870): glutathione S-transferase P [K23790; EC 2.5.1.18]
